# Glycoside Hydrolase family GH157

CAZy family.
Mechanism: Retaining (inferred) e
Clan: GH-A
3D Structure Status: ( β / α ) 8 barrel
Catalytic Nucleophile/Base: Glu (inferred)
Catalytic Proton Donor: Glu (inferred)
Note: The endo-b-1,3-glucanase activity of the Bacteroides cellulosilyticus WH2 protein was shown by Helbert in al., PNAS (2019) [PMID=30850540]

Activities (name, then the residues and bonds around the reacting bond, then the reactant):
EC 3.2.1.6: MLG endo-b-1,3/4-glucosidase bDGlcp 1,3/4 bDGlcp 1,3/4 bDGlcp 1,3/4 bDGlcp H2O
EC 3.2.1.39: glucan endo-b-1,3-glucosidase bDGlcp 1,3 bDGlcp 1,3 bDGlcp 1,3 bDGlcp H2O
Characterized enzymes:
[fungal β-glucan] endo-β-1,3-glucanase (BcellWH2_01931; BACWH2_1796; BCGH157), EC 3.2.1.6, 3.2.1.39 - Bacteroides cellulosilyticus WH2; GenBank ALJ59177.1; UniProt A0A0P0FYR1
endo-β-1,3-glucanase 157A (BsGlc157A; H8S67_04030), EC 3.2.1.39 - Bacteroides difficilis M27; GenBank MBC5603839.1; UniProt A0ABR7C8I1
MLG endo-β-1,3/4-glucosidase (LaGH157;ALGA_4297), EC 3.2.1.6 - Labilibaculum antarcticum SPP2; GenBank BAX82587.1; UniProt A0A1Y1CQ89; PDB 9FZ9, 9G4N, 9G5G